A KEGG organism pathway
Organism: Thalassoporum mexicanum (Prokaryotes > Bacteria > Cyanobacteriota > Thalassoporum)
Projected from a reference pathway through KEGG orthologs, so not all of it need apply to this organism.

Genes
  Pse7367_0548: hypothetical protein [K03666]
  Pse7367_0856: anthranilate synthase component I [K01657; EC 4.1.3.27]
  Pse7367_3190: glutamine amidotransferase of anthranilate synthase [K01658; EC 4.1.3.27]
  Pse7367_1214: extracellular solute-binding protein family 1 [K02055]
  Pse7367_2626: amino acid/amide ABC transporter substrate-binding protein, HAAT family [K01999]
  Pse7367_3462: amino acid/amide ABC transporter membrane protein 1, HAAT family [K01997]
  Pse7367_0277: amino acid/amide ABC transporter membrane protein 2, HAAT family [K01998]
  Pse7367_2963: amino acid/amide ABC transporter ATP-binding protein 1, HAAT family [K01995]
  Pse7367_2903: amino acid/amide ABC transporter ATP-binding protein 2, HAAT family [K01996]
  Pse7367_2629: RHS repeat-associated core domain protein [K20276]
  Pse7367_0155: o-succinylbenzoate--CoA ligase [K01897; EC 6.2.1.3]
  Pse7367_0146: putative transcriptional regulator, Crp/Fnr family [K10914]
  Pse7367_1320: transcriptional regulator, Crp/Fnr family [K10914]
  Pse7367_1649: putative transcriptional regulator, Crp/Fnr family [K10914]
  Pse7367_0532: Sulphatase-modifying factor protein [K20333]
  Pse7367_0123: diaminohydroxyphosphoribosylaminopyrimidine deaminase [K11752; EC 3.5.4.26, 1.1.1.193]
  Pse7367_0044: ABC-type transporter, periplasmic subunit [K02035]
  Pse7367_1338: ABC-type transporter, periplasmic subunit [K02035]
  Pse7367_1017: ABC-type transporter, integral membrane subunit [K02033]
  Pse7367_3579: ABC-type transporter, integral membrane subunit [K02033]
  Pse7367_2181: ABC-type transporter, integral membrane subunit [K02034]
  Pse7367_3078: ABC-type transporter, integral membrane subunit [K02034]
  Pse7367_2490: ABC transporter related protein [K02031]
  Pse7367_2552: Nickel-transporting ATPase, Phosphonate-transporting ATPase [K02031]
  Pse7367_3437: membrane protein insertase, YidC/Oxa1 family [K03217]
  Pse7367_3271: Thermitase [K14645; EC 3.4.21.-]
  Pse7367_0341: protein translocase subunit secE/sec61 gamma [K03073]
  Pse7367_0388: preprotein translocase, SecG subunit [K03075]
  Pse7367_1097: protein translocase subunit secY/sec61 alpha [K03076]
  Pse7367_0217: protein translocase subunit secA [K03070; EC 7.4.2.8]
  Pse7367_0091: signal recognition particle-docking protein FtsY [K03110]
  Pse7367_3340: signal recognition particle subunit FFH/SRP54 (srp54) [K03106; EC 3.6.5.4]
  Pse7367_2008: putative transcriptional regulator, Crp/Fnr family

Name of this pathway: Quorum sensing - Thalassoporum mexicanum
KEGG pathway pseu02024
Class: Cellular Processes > Cellular community - prokaryotes
